Organism: Lolium perenne
Source: MapMan bin assignment (PLAZA 5.0)

Subgroup 1 (2):
V3.Lp_chr4_0G13118, V3.Lp_chr6_0G10466

MapMan bin: Protein homeostasis > ubiquitin-proteasome system > ubiquitin-fold protein conjugation > HUB conjugation
Identifier: 19.2.2.4
Parent bin: Protein homeostasis > ubiquitin-proteasome system > ubiquitin-fold protein conjugation
Child terms with annotated genes: Protein homeostasis > ubiquitin-proteasome system > ubiquitin-fold protein conjugation > HUB conjugation > ubiquitin-fold protein (HUB) (2)
